A KEGG organism pathway
Organism: Corynebacterium accolens (Prokaryotes > Bacteria > Actinomycetota > Corynebacterium)
Derived from the reference map by orthology, which does not show that the pathway is active here.

Reactions
Acetoacetyl-[acp] <=> (3R)-3-Hydroxybutanoyl-[acyl-carrier protein]. (3R)-3-Hydroxybutanoyl-[acyl-carrier protein] + NADP+ <=> Acetoacetyl-[acp] + NADPH + H+ (R04533, EC 1.1.1.100). Catalysed by 3-oxoacyl-[acyl-carrier protein] reductase: ped (CACC_09290).
3-Oxohexanoyl-[acp] <=> (3R)-3-Hydroxyhexanoyl-[acyl-carrier protein]. (3R)-3-Hydroxyhexanoyl-[acyl-carrier protein] + NADP+ <=> 3-Oxohexanoyl-[acp] + NADPH + H+ (R04953, EC 1.1.1.100). Catalysed by 3-oxoacyl-[acyl-carrier protein] reductase: ped.
3-Oxooctanoyl-[acp] <=> (3R)-3-Hydroxyoctanoyl-[acyl-carrier protein]. (3R)-3-Hydroxyoctanoyl-[acyl-carrier protein] + NADP+ <=> 3-Oxooctanoyl-[acp] + NADPH + H+ (R04536, EC 1.1.1.100). Catalysed by 3-oxoacyl-[acyl-carrier protein] reductase: ped.
3-Oxodecanoyl-[acp] <=> (3R)-3-Hydroxydecanoyl-[acyl-carrier protein]. (3R)-3-Hydroxydecanoyl-[acyl-carrier protein] + NADP+ <=> 3-Oxodecanoyl-[acp] + NADPH (R04534, EC 1.1.1.100). Catalysed by 3-oxoacyl-[acyl-carrier protein] reductase: ped.
3-Oxododecanoyl-[acp] <=> (3R)-3-Hydroxydodecanoyl-[acyl-carrier protein]. (3R)-3-Hydroxydodecanoyl-[acyl-carrier protein] + NADP+ <=> 3-Oxododecanoyl-[acp] + NADPH + H+ (R04964, EC 1.1.1.100). Catalysed by 3-oxoacyl-[acyl-carrier protein] reductase: ped.
3-Oxotetradecanoyl-[acp] <=> (3R)-3-Hydroxytetradecanoyl-[acyl-carrier protein]. (3R)-3-Hydroxytetradecanoyl-[acyl-carrier protein] + NADP+ <=> 3-Oxotetradecanoyl-[acp] + NADPH + H+ (R04566, EC 1.1.1.100). Catalysed by 3-oxoacyl-[acyl-carrier protein] reductase: ped.
3-Oxohexadecanoyl-[acp] <=> (3R)-3-Hydroxypalmitoyl-[acyl-carrier protein]. (3R)-3-Hydroxypalmitoyl-[acyl-carrier protein] + NADP+ <=> 3-Oxohexadecanoyl-[acp] + NADPH + H+ (R04543, EC 1.1.1.100). Catalysed by 3-oxoacyl-[acyl-carrier protein] reductase: ped.
Acetyl-CoA <=> Malonyl-CoA. ATP + Acetyl-CoA + HCO3- <=> ADP + Orthophosphate + Malonyl-CoA (R00742, EC 6.4.1.2). Catalysed by acetyl-CoA carboxylase, biotin carboxylase subunit: accC2 (CACC_08765); acetyl-CoA carboxylase biotin carboxyl carrier protein: accB (CACC_08770); acetyl-CoA/propionyl-CoA/long-chain acyl-CoA carboxylase, biotin carboxylase, biotin carboxyl carrier protein: accA1 (CACC_03075), accC1 (CACC_03270).
Hexadecanoic acid => Palmitoyl-CoA. ATP + Hexadecanoic acid + CoA <=> AMP + Palmitoyl-CoA + Diphosphate (R01280, EC 6.2.1.3). Catalysed by long-chain-fatty-acid---CoA ligase: lcfB2 (CACC_01705), fadD1 (CACC_01710), fadD2 (CACC_01720), CACC_08955.
3-Oxoacyl-[acyl-carrier protein] <=> (3R)-3-Hydroxyacyl-[acyl-carrier protein]. (3R)-3-Hydroxyacyl-[acyl-carrier protein] + NADP+ <=> 3-Oxoacyl-[acyl-carrier protein] + NADPH + H+ (R02767, EC 1.1.1.100). Catalysed by 3-oxoacyl-[acyl-carrier protein] reductase: ped.
3-Oxostearoyl-[acp] <=> (3R)-3-Hydroxyoctadecanoyl-[acyl-carrier protein]. 3-Oxostearoyl-[acp] + NADPH + H+ <=> (3R)-3-Hydroxyoctadecanoyl-[acyl-carrier protein] + NADP+ (R07763, EC 1.1.1.100). Catalysed by 3-oxoacyl-[acyl-carrier protein] reductase: ped.
Long-chain fatty acid => Long-chain acyl-CoA. ATP + Long-chain fatty acid + CoA <=> AMP + Diphosphate + Long-chain acyl-CoA (R00390, EC 6.2.1.3). Catalysed by long-chain-fatty-acid---CoA ligase: lcfB2, fadD1, fadD2, CACC_08955.

Name of this pathway: Fatty acid biosynthesis - Corynebacterium accolens
KEGG pathway cacc00061
Class: Metabolism > Lipid metabolism

Modules complete in this genome
beta-Oxidation, acyl-CoA synthesis (M00086)
